Murein Biosynthesis in Alkalispirochaeta alkalica DSM 8900
Subsystem of EMBL GEMs Alkalispirochaeta alkalica DSM 8900, a genome-scale metabolic model of Alkalispirochaeta alkalica DSM 8900. It holds 13 reactions and 5 genes.
The model file names no subsystems; reactions are grouped by the subsystem or pathway that their identifiers have in BiGG, VMH, KEGG or MetaCyc, so a group may be only a fragment of its pathway.

reaction | equation | compartment | EC | gene rule | PMID
N-Acetylneuraminate pyruvate-lyase | N-Acetyl-D-mannosamine + H2O + Phosphoenolpyruvate -> N-Acetylneuraminate + Phosphate | cytosol | 2.5.1.56 | WP_018527312.1 | -
Murein D,D-carboxypeptidase (murein5p3p) (periplasm) | H2O + Two linked disacharide pentapeptide and tripeptide murein units (uncrosslinked, middle of chain) -> D-Alanine + Two linked disacharide tetrapeptide and tripeptide murein units (uncrosslinked, middle of chain) | periplasm | 3.4.16.4 | WP_018527194.1 | -
Murein L,D-carboxypeptidase (murein4p3p) (periplasm) | H2O + Two linked disacharide tetrapeptide and tripeptide murein units (uncrosslinked, middle of chain) -> D-Alanine + Two linked disacharide tripeptide murein units (uncrosslinked, middle of chain) | periplasm | 3.4.17.13 | - | -
Murein polymerizing transglycosylase | 2 Undecaprenyl-diphospho-N-acetylmuramoyl-(N-acetylglucosamine)-L-ala-D-glu-meso-2,6-diaminopimeloyl-D-ala-D-ala [cytosol] -> 2 H+ [cytosol] + 2 Undecaprenyl diphosphate [cytosol] + Two linked disacharide pentapeptide murein units (uncrosslinked, middle of chain) [periplasm] | several | - | WP_018527224.1 or WP_083914497.1 | -
Murein crosslinking transpeptidase 1A:(A2pm->D-ala) (periplasm) | Two linked disacharide pentapeptide murein units (uncrosslinked, middle of chain) -> D-Alanine + Two disacharide linked murein units, pentapeptide crosslinked tetrapeptide (A2pm->D-ala) (middle of chain) | periplasm | - | WP_018525263.1 | -
Murein D,D-carboxypeptidase (murein5px4p) (periplasm) | H2O + Two disacharide linked murein units, pentapeptide crosslinked tetrapeptide (A2pm->D-ala) (middle of chain) -> D-Alanine + Two disacharide linked murein units, tetrapeptide corsslinked tetrapeptide (A2pm->D-ala) (middle of chain) | periplasm | 3.4.16.4 | WP_018527194.1 | -
Murein crosslinking transpeptidase 1B:(A2pm->A2pm) (periplasm) | Two linked disacharide pentapeptide murein units (uncrosslinked, middle of chain) -> D-Alanyl-D-alanine + Two disacharide linked murein units, pentapeptide corsslinked tripeptide (A2pm->A2pm) (middle of chain) | periplasm | - | WP_018525263.1 | -
Murein D,D-carboxypeptidase (murein5p5p) (periplasm) | H2O + Two linked disacharide pentapeptide murein units (uncrosslinked, middle of chain) -> D-Alanine + Two linked disacharide pentapeptide and tetrapeptide murein units (uncrosslinked, middle of chain) | periplasm | 3.4.16.4 | WP_018527194.1 | -
Murein D,D-carboxypeptidase (murein5p4p) (periplasm) | H2O + Two linked disacharide pentapeptide and tetrapeptide murein units (uncrosslinked, middle of chain) -> D-Alanine + Two linked disacharide tetrapeptide murein units (uncrosslinked, middle of chain) | periplasm | 3.4.16.4 | WP_018527194.1 | -
Murein L,D-carboxypeptidase (murein4p4p) (periplasm) | H2O + Two linked disacharide tetrapeptide murein units (uncrosslinked, middle of chain) -> D-Alanine + Two linked disacharide tetrapeptide and tripeptide murein units (uncrosslinked, middle of chain) | periplasm | 3.4.17.13 | - | -
Murein polymerizing transglycosylase 2 (three linked units) | Undecaprenyl-diphospho-N-acetylmuramoyl-(N-acetylglucosamine)-L-ala-D-glu-meso-2,6-diaminopimeloyl-D-ala-D-ala [cytosol] + Two linked disacharide pentapeptide murein units (uncrosslinked, middle of chain) [periplasm] -> H+ [cytosol] + Undecaprenyl diphosphate [cytosol] + Three linked disacharide pentapeptide murein units (uncrosslinked, middle of chain) [periplasm] | several | - | - | -
Murein crosslinking transpeptidase 1A:(A2pm->D-ala) (periplasm) | Three linked disacharide pentapeptide murein units (uncrosslinked, middle of chain) -> 2 D-Alanine + Three disacharide linked murein units (pentapeptide crosslinked tetrapeptide (A2pm->D-ala) tetrapeptide corsslinked tetrapeptide (A2pm->D-ala)) (middle of chain) | periplasm | - | WP_018525263.1 | -
Murein D,D-carboxypeptidase (murein5px4px4p) (periplasm) | H2O + Three disacharide linked murein units (pentapeptide crosslinked tetrapeptide (A2pm->D-ala) tetrapeptide corsslinked tetrapeptide (A2pm->D-ala)) (middle of chain) -> D-Alanine + Three disacharide linked murein units (tetrapeptide crosslinked tetrapeptide (A2pm->D-ala) & tetrapeptide corsslinked tetrapeptide (A2pm->D-ala)) (middle of chain) | periplasm | 3.4.16.4 | WP_018527194.1 | -